Alanine, aspartate and glutamate metabolism - Tessaracoccus lacteus
KEGG pathway tls00250
Organism: Tessaracoccus lacteus (Prokaryotes > Bacteria > Actinomycetota > Tessaracoccus)
Genes are placed on KEGG's reference pathway by orthology. The organism may not use every step.
Only part of this genome's gene assignments is listed here.
Class: Metabolism > Amino acid metabolism

Reactions:
  L-Glutamate <=> Ammonia + 2-Oxoglutarate. L-Glutamate + NADP+ + H2O <=> 2-Oxoglutarate + Ammonia + NADPH + H+ (R00248, EC 1.4.1.13, 1.4.1.4). Catalysed by glutamate dehydrogenase (NADP+): gdhA (QH948_05115); glutamate synthase (NADPH) large chain: gltB (QH948_07595).
  L-Glutamine + 2-Oxoglutarate => L-Glutamate. 2 L-Glutamate + NADP+ <=> L-Glutamine + 2-Oxoglutarate + NADPH + H+ (R00114, EC 1.4.1.13). Catalysed by glutamate synthase (NADPH) large chain: gltB.
  L-Glutamine => Ammonia + L-Glutamate. L-Glutamine + H2O <=> L-Glutamate + Ammonia (R00256, EC 3.5.1.2, 6.3.5.5). Catalysed by glutaminase: glsA (QH948_07470); carbamoyl-phosphate synthase large subunit: carB (QH948_07165); carbamoyl-phosphate synthase small subunit: carA (QH948_07170); phosphoribosylformylglycinamidine synthase subunit PurQ / glutaminase: purQ (QH948_03075).
  L-Glutamine => Carbamoyl phosphate. 2 ATP + L-Glutamine + HCO3- + H2O <=> 2 ADP + Orthophosphate + L-Glutamate + Carbamoyl phosphate (R00575, EC 6.3.5.5). Catalysed by carbamoyl-phosphate synthase large subunit: carB; carbamoyl-phosphate synthase small subunit: carA.
  L-Glutamine => D-Glucosamine 6-phosphate. L-Glutamine + D-Fructose 6-phosphate <=> L-Glutamate + D-Glucosamine 6-phosphate (R00768, EC 2.6.1.16). Catalysed by glutamine---fructose-6-phosphate transaminase (isomerizing): glmS (QH948_10485).
  L-Glutamine => 5-Phosphoribosylamine. 5-Phosphoribosylamine + Diphosphate + L-Glutamate <=> L-Glutamine + 5-Phospho-alpha-D-ribose 1-diphosphate + H2O (R01072, EC 2.4.2.14). Catalysed by amidophosphoribosyltransferase: purF (QH948_03210).
  Pyruvate => L-Alanine. L-Alanine + NAD+ + H2O <=> Pyruvate + Ammonia + NADH + H+ (R00396, EC 1.4.1.1). Catalysed by alanine dehydrogenase: ald (QH948_01485).
  N6-(1,2-Dicarboxyethyl)-AMP => Fumarate. N6-(1,2-Dicarboxyethyl)-AMP <=> Fumarate + AMP (R01083, EC 4.3.2.2). Catalysed by adenylosuccinate lyase: purB (QH948_02960).
  L-Aspartate => N-Carbamoyl-L-aspartate. Carbamoyl phosphate + L-Aspartate <=> Orthophosphate + N-Carbamoyl-L-aspartate (R01397, EC 2.1.3.2). Catalysed by aspartate carbamoyltransferase catalytic subunit: QH948_09360.
  L-Aspartate => N-(L-Arginino)succinate. ATP + L-Citrulline + L-Aspartate <=> AMP + Diphosphate + N-(L-Arginino)succinate (R01954, EC 6.3.4.5). Catalysed by argininosuccinate synthase: argG (QH948_12910).
  N-(L-Arginino)succinate => Fumarate. N-(L-Arginino)succinate <=> Fumarate + L-Arginine (R01086, EC 4.3.2.1). Catalysed by argininosuccinate lyase: argH (QH948_08775).
